A KEGG organism pathway
Organism: Paraburkholderia acidisoli (Prokaryotes > Bacteria > Betaproteobacteria > Paraburkholderia)
Projected from a reference pathway through KEGG orthologs, so not all of it need apply to this organism.

Reaction sequence 1:
1. Oxaloacetate => Phosphoenolpyruvate. GTP + Oxaloacetate <=> GDP + Phosphoenolpyruvate + CO2 (R00431, EC 4.1.1.32). Catalysed by phosphoenolpyruvate carboxykinase (GTP): FAZ98_00080. Alternatively: ITP + Oxaloacetate <=> IDP + Phosphoenolpyruvate + CO2 (R00726, EC 4.1.1.32). Catalysed by phosphoenolpyruvate carboxykinase (GTP): FAZ98_00080.
2. Phosphoenolpyruvate <=> 2-Phospho-D-glycerate. 2-Phospho-D-glycerate <=> Phosphoenolpyruvate + H2O (R00658, EC 4.2.1.11). Catalysed by enolase 1/2/3: FAZ98_05635.
3. 2-Phospho-D-glycerate <=> 3-Phospho-D-glycerate (R01518, EC 5.4.2.11). Catalysed by 2,3-bisphosphoglycerate-dependent phosphoglycerate mutase: gpmA (FAZ98_01185); 2,3-bisphosphoglycerate-dependent phosphoglycerate mutase: FAZ98_02000.
4. 3-Phospho-D-glycerate <=> 3-Phospho-D-glyceroyl phosphate. ATP + 3-Phospho-D-glycerate <=> ADP + 3-Phospho-D-glyceroyl phosphate (R01512, EC 2.7.2.3). Catalysed by phosphoglycerate kinase: pgk (FAZ98_11250).
5. 3-Phospho-D-glyceroyl phosphate <=> D-Glyceraldehyde 3-phosphate. D-Glyceraldehyde 3-phosphate + Orthophosphate + NAD+ <=> 3-Phospho-D-glyceroyl phosphate + NADH + H+ (R01061, EC 1.2.1.12). Catalysed by glyceraldehyde 3-phosphate dehydrogenase (phosphorylating): gap (FAZ98_01810).
6. D-Glyceraldehyde 3-phosphate <=> Glycerone phosphate (R01015, EC 5.3.1.1). Catalysed by triosephosphate isomerase (TIM): FAZ98_04395.
7. Glycerone phosphate + D-Glyceraldehyde 3-phosphate <=> D-Fructose 1,6-bisphosphate. D-Fructose 1,6-bisphosphate <=> Glycerone phosphate + D-Glyceraldehyde 3-phosphate (R01068, EC 4.1.2.13). Catalysed by fructose-bisphosphate aldolase, class I: FAZ98_15535; fructose-bisphosphate aldolase, class II: FAZ98_11235.
8. D-Fructose 1,6-bisphosphate => D-Fructose 6-phosphate. D-Fructose 1,6-bisphosphate + H2O <=> D-Fructose 6-phosphate + Orthophosphate (R00762, EC 3.1.3.11). Catalysed by fructose-1,6-bisphosphatase I: FAZ98_09975.

Reaction sequence 2:
1. Pyruvate + Thiamin diphosphate => 2-(alpha-Hydroxyethyl)thiamine diphosphate. Pyruvate + Thiamin diphosphate <=> 2-(alpha-Hydroxyethyl)thiamine diphosphate + CO2 (R00014, EC 1.2.4.1). Catalysed by pyruvate dehydrogenase E1 component: aceE (FAZ98_05475).
2. 2-(alpha-Hydroxyethyl)thiamine diphosphate + Enzyme N6-(lipoyl)lysine <=> [Dihydrolipoyllysine-residue acetyltransferase] S-acetyldihydrolipoyllysine + Thiamin diphosphate (R03270, EC 1.2.4.1). Catalysed by pyruvate dehydrogenase E1 component: aceE.
3. [Dihydrolipoyllysine-residue acetyltransferase] S-acetyldihydrolipoyllysine <=> Acetyl-CoA + Enzyme N6-(dihydrolipoyl)lysine. Acetyl-CoA + Enzyme N6-(dihydrolipoyl)lysine <=> CoA + [Dihydrolipoyllysine-residue acetyltransferase] S-acetyldihydrolipoyllysine (R02569, EC 2.3.1.12). Catalysed by pyruvate dehydrogenase E2 component (dihydrolipoyllysine-residue acetyltransferase): aceF (FAZ98_05480), FAZ98_07450.
  Alternative to steps 1-3: Pyruvate => Acetyl-CoA. Pyruvate + CoA + NAD+ <=> Acetyl-CoA + CO2 + NADH + H+ (R00209, EC 1.2.1.104). Catalysed by pyruvate dehydrogenase E1 component: aceE; dihydrolipoyl dehydrogenase: lpdA (FAZ98_05485), lpdA (FAZ98_08155), FAZ98_24440; pyruvate dehydrogenase E2 component (dihydrolipoyllysine-residue acetyltransferase): aceF, FAZ98_07450.
4. Enzyme N6-(dihydrolipoyl)lysine <=> Enzyme N6-(lipoyl)lysine. Enzyme N6-(dihydrolipoyl)lysine + NAD+ <=> Enzyme N6-(lipoyl)lysine + NADH + H+ (R07618, EC 1.8.1.4). Catalysed by dihydrolipoyl dehydrogenase: lpdA, FAZ98_24440.

Reaction sequence 3 (genes listed for only part of it):
1. alpha-D-Glucose => alpha-D-Glucose 6-phosphate. ATP + alpha-D-Glucose <=> ADP + alpha-D-Glucose 6-phosphate (R01786, EC 2.7.1.2). Catalysed by glucokinase: FAZ98_10255. Alternatively: Polyphosphate + alpha-D-Glucose <=> Polyphosphate + alpha-D-Glucose 6-phosphate (R02189, EC 2.7.1.63). Catalysed by polyphosphate glucokinase: FAZ98_21555.
2. alpha-D-Glucose 6-phosphate <=> D-Fructose 6-phosphate (R13199, EC 5.3.1.9). Catalysed by glucose-6-phosphate isomerase: FAZ98_07055; glucose-6-phosphate isomerase, archaeal: FAZ98_16000.
3. D-Fructose 6-phosphate => D-Fructose 1,6-bisphosphate. Reaction R00756 or R05805. No gene is listed for this step.
4. D-Fructose 1,6-bisphosphate <=> Glycerone phosphate + D-Glyceraldehyde 3-phosphate. Reaction R01068 (FAZ98_15535, FAZ98_11235), as in step 7 of reaction sequence 1.
5. Glycerone phosphate <=> D-Glyceraldehyde 3-phosphate. Reaction R01015 (FAZ98_04395), as in step 6 of reaction sequence 1.
6. D-Glyceraldehyde 3-phosphate <=> 3-Phospho-D-glyceroyl phosphate. Reaction R01061 (gap), as in step 5 of reaction sequence 1.
7. 3-Phospho-D-glyceroyl phosphate <=> 3-Phospho-D-glycerate. Reaction R01512 (pgk), as in step 4 of reaction sequence 1.
8. 3-Phospho-D-glycerate <=> 2-Phospho-D-glycerate. Reaction R01518 (gpmA, FAZ98_02000), as in step 3 of reaction sequence 1.
9. 2-Phospho-D-glycerate <=> Phosphoenolpyruvate. Reaction R00658 (FAZ98_05635), as in step 2 of reaction sequence 1.
10. Phosphoenolpyruvate => Pyruvate. ATP + Pyruvate <=> ADP + Phosphoenolpyruvate (R00200, EC 2.7.1.40). Catalysed by pyruvate kinase: pyk (FAZ98_11240).

Further reactions:
  alpha-D-Glucose <=> beta-D-Glucose (R01602, EC 5.1.3.3). Catalysed by aldose 1-epimerase: FAZ98_01735, FAZ98_05175, FAZ98_27865, FAZ98_29125.
  beta-D-Glucose => beta-D-Glucose 6-phosphate. ATP + beta-D-Glucose <=> ADP + beta-D-Glucose 6-phosphate (R01600, EC 2.7.1.2). Catalysed by glucokinase: FAZ98_10255.
  beta-D-Glucose => beta-D-Glucose 6-phosphate. Polyphosphate + beta-D-Glucose <=> Polyphosphate + beta-D-Glucose 6-phosphate (R02187, EC 2.7.1.63). Catalysed by polyphosphate glucokinase: FAZ98_21555.
  alpha-D-Glucose 6-phosphate <=> beta-D-Glucose 6-phosphate (R02739, EC 5.3.1.9). Catalysed by glucose-6-phosphate isomerase: FAZ98_07055; glucose-6-phosphate isomerase, archaeal: FAZ98_16000.
  alpha-D-Glucose 6-phosphate <=> beta-D-Fructose 6-phosphate (R02740, EC 5.3.1.9). Catalysed by glucose-6-phosphate isomerase: FAZ98_07055; glucose-6-phosphate isomerase, archaeal: FAZ98_16000.
  Pyruvate <=> Phosphoenolpyruvate. ATP + Pyruvate + H2O <=> AMP + Phosphoenolpyruvate + Orthophosphate (R00199, EC 2.7.9.2). Catalysed by pyruvate, water dikinase: ppsA (FAZ98_06260).
  Acetate => Acetyl-CoA. ATP + Acetate + CoA <=> AMP + Diphosphate + Acetyl-CoA (R00235, EC 6.2.1.1). Catalysed by acetyl-CoA synthetase: acs (FAZ98_08790), FAZ98_20005, acs (FAZ98_29900).
  Acetaldehyde <=> Acetate. Acetaldehyde + NAD+ + H2O <=> Acetate + NADH + H+ (R00710, EC 1.2.1.3). Catalysed by aldehyde dehydrogenase (NAD+): FAZ98_03640, FAZ98_09110, FAZ98_24635, FAZ98_25555, FAZ98_32600.
  Acetaldehyde <=> Acetate. Acetaldehyde + NADP+ + H2O <=> Acetate + NADPH + H+ (R00711, EC 1.2.1.-). Catalysed by aldehyde dehydrogenase: FAZ98_25960, FAZ98_29895.
  (S)-Lactate <=> Pyruvate. (S)-Lactate + NAD+ <=> Pyruvate + NADH + H+ (R00703, EC 1.1.1.27). Catalysed by L-lactate dehydrogenase: FAZ98_21105.
  Ethanol <=> Acetaldehyde. Ethanol + NADP+ <=> Acetaldehyde + NADPH + H+ (R00746, EC 1.1.1.2). Catalysed by alcohol dehydrogenase (NADP+): FAZ98_20765.
  Ethanol <=> Acetaldehyde. Ethanol + NAD+ <=> Acetaldehyde + NADH + H+ (R00754, EC 1.1.1.1). Catalysed by S-(hydroxymethyl)glutathione dehydrogenase / alcohol dehydrogenase: FAZ98_17645; alcohol dehydrogenase, propanol-preferring: FAZ98_14855, FAZ98_16795, FAZ98_27940; alcohol dehydrogenase: FAZ98_29890.
  D-Glucose 1-phosphate <=> alpha-D-Glucose 6-phosphate (R00959, EC 5.4.2.2). Catalysed by phosphomannomutase / phosphoglucomutase: FAZ98_03205.

The pathway described above: Glycolysis / Gluconeogenesis - Paraburkholderia acidisoli
KEGG pathway pacs00010
Class: Metabolism > Carbohydrate metabolism

Modules complete in this genome:
  Glycolysis, core module involving three-carbon compounds (M00002)
  Gluconeogenesis, oxaloacetate => fructose-6P (M00003)
  Pyruvate oxidation, pyruvate => acetyl-CoA (M00307)
